Cell wall organisation > hemicellulose > xylan > modification and degradation > endo-beta-1,4-xylanase
Lupinus albus, MapMan bin assignment (PLAZA 5.0)

Identifier: 21.2.2.2.4
Parent bin: Cell wall organisation > hemicellulose > xylan > modification and degradation

Genes assigned to this bin (2):
- Lalb_Chr08g0245131
- Lalb_Chr22g0355901
